# Gorai.003G021000 targets (part 5 of 5)

Organism: Gossypium raimondii
Source: PlantRegMap
Method: promoter scan with the factor's binding motif, no further support

Genes with the motif in their promoter, continued:
Gorai.011G042200, Gorai.011G042400, Gorai.011G043200, Gorai.011G043500, Gorai.011G043700, Gorai.011G043800, Gorai.011G043900, Gorai.011G044100, Gorai.011G044200, Gorai.011G044300, Gorai.011G044500, Gorai.011G044900, Gorai.011G045200, Gorai.011G045400, Gorai.011G045500, Gorai.011G046000, Gorai.011G046400, Gorai.011G047200, Gorai.011G049200, Gorai.011G049500, Gorai.011G050100, Gorai.011G050400, Gorai.011G050500, Gorai.011G050700, Gorai.011G050900,
Gorai.011G051300, Gorai.011G051500, Gorai.011G052300, Gorai.011G052400, Gorai.011G052500, Gorai.011G053300, Gorai.011G053500, Gorai.011G053800, Gorai.011G054000, Gorai.011G055300, Gorai.011G055600, Gorai.011G055900, Gorai.011G056400, Gorai.011G057200, Gorai.011G057300, Gorai.011G058200, Gorai.011G058300, Gorai.011G058600, Gorai.011G058700, Gorai.011G058900, Gorai.011G059700, Gorai.011G060400, Gorai.011G061800, Gorai.011G061900, Gorai.011G062000,
Gorai.011G062100, Gorai.011G062700, Gorai.011G063400, Gorai.011G063600, Gorai.011G063700, Gorai.011G064000, Gorai.011G064500, Gorai.011G065300, Gorai.011G065400, Gorai.011G067700, Gorai.011G068300, Gorai.011G068700, Gorai.011G070400, Gorai.011G070700, Gorai.011G071300, Gorai.011G072000, Gorai.011G072100, Gorai.011G072200, Gorai.011G073000, Gorai.011G073400, Gorai.011G074200, Gorai.011G075200, Gorai.011G076200, Gorai.011G077100, Gorai.011G077300,
Gorai.011G078000, Gorai.011G078200, Gorai.011G079100, Gorai.011G079300, Gorai.011G079700, Gorai.011G080100, Gorai.011G080200, Gorai.011G080600, Gorai.011G080900, Gorai.011G081300, Gorai.011G082000, Gorai.011G082700, Gorai.011G084000, Gorai.011G084200, Gorai.011G085100, Gorai.011G085600, Gorai.011G086000, Gorai.011G086100, Gorai.011G087000, Gorai.011G087900, Gorai.011G088300, Gorai.011G088800, Gorai.011G089000, Gorai.011G089100, Gorai.011G089500,
Gorai.011G090000, Gorai.011G090500, Gorai.011G090600, Gorai.011G090900, Gorai.011G091500, Gorai.011G091800, Gorai.011G092300, Gorai.011G092700, Gorai.011G093100, Gorai.011G094000, Gorai.011G094700, Gorai.011G094900, Gorai.011G098500, Gorai.011G098600, Gorai.011G099300, Gorai.011G099600, Gorai.011G099700, Gorai.011G100000, Gorai.011G100300, Gorai.011G100400, Gorai.011G100700, Gorai.011G101600, Gorai.011G101800, Gorai.011G102100, Gorai.011G103400,
Gorai.011G105400, Gorai.011G106600, Gorai.011G106700, Gorai.011G106800, Gorai.011G107000, Gorai.011G107100, Gorai.011G107700, Gorai.011G108200, Gorai.011G108400, Gorai.011G109000, Gorai.011G109700, Gorai.011G110000, Gorai.011G110700, Gorai.011G110800, Gorai.011G111000, Gorai.011G111200, Gorai.011G111500, Gorai.011G111800, Gorai.011G112300, Gorai.011G112900, Gorai.011G113000, Gorai.011G114000, Gorai.011G114900, Gorai.011G115100, Gorai.011G115800,
Gorai.011G115900, Gorai.011G116300, Gorai.011G116700, Gorai.011G116800, Gorai.011G117000, Gorai.011G117200, Gorai.011G117500, Gorai.011G119100, Gorai.011G119900, Gorai.011G120300, Gorai.011G121200, Gorai.011G121800, Gorai.011G122500, Gorai.011G123200, Gorai.011G123400, Gorai.011G123700, Gorai.011G124500, Gorai.011G124600, Gorai.011G125300, Gorai.011G125700, Gorai.011G125800, Gorai.011G125900, Gorai.011G126600, Gorai.011G127300, Gorai.011G127400,
Gorai.011G127500, Gorai.011G127700, Gorai.011G128000, Gorai.011G128600, Gorai.011G129500, Gorai.011G131100, Gorai.011G131200, Gorai.011G132200, Gorai.011G133500, Gorai.011G133700, Gorai.011G134600, Gorai.011G135100, Gorai.011G135200, Gorai.011G135500, Gorai.011G135700, Gorai.011G135900, Gorai.011G136100, Gorai.011G136200, Gorai.011G137500, Gorai.011G137700, Gorai.011G138600, Gorai.011G138800, Gorai.011G139000, Gorai.011G139300, Gorai.011G139600,
Gorai.011G139700, Gorai.011G140000, Gorai.011G142600, Gorai.011G142700, Gorai.011G143900, Gorai.011G145900, Gorai.011G146000, Gorai.011G146800, Gorai.011G147400, Gorai.011G148000, Gorai.011G148300, Gorai.011G150200, Gorai.011G151800, Gorai.011G152000, Gorai.011G153000, Gorai.011G153100, Gorai.011G153200, Gorai.011G153300, Gorai.011G153400, Gorai.011G153500, Gorai.011G154000, Gorai.011G154400, Gorai.011G154600, Gorai.011G155100, Gorai.011G155900,
Gorai.011G156600, Gorai.011G156900, Gorai.011G157500, Gorai.011G157600, Gorai.011G158700, Gorai.011G158800, Gorai.011G159100, Gorai.011G159400, Gorai.011G160800, Gorai.011G161300, Gorai.011G162500, Gorai.011G162900, Gorai.011G164700, Gorai.011G164800, Gorai.011G165500, Gorai.011G166600, Gorai.011G167400, Gorai.011G167700, Gorai.011G167900, Gorai.011G168500, Gorai.011G169000, Gorai.011G169500, Gorai.011G169700, Gorai.011G170000, Gorai.011G170300,
Gorai.011G171000, Gorai.011G171800, Gorai.011G171900, Gorai.011G172000, Gorai.011G172300, Gorai.011G172800, Gorai.011G173600, Gorai.011G173900, Gorai.011G174300, Gorai.011G174500, Gorai.011G175500, Gorai.011G176400, Gorai.011G176800, Gorai.011G177200, Gorai.011G177400, Gorai.011G177500, Gorai.011G177800, Gorai.011G178100, Gorai.011G178200, Gorai.011G178300, Gorai.011G179200, Gorai.011G179500, Gorai.011G179700, Gorai.011G180200, Gorai.011G180700,
Gorai.011G181300, Gorai.011G181800, Gorai.011G182500, Gorai.011G182700, Gorai.011G182900, Gorai.011G183200, Gorai.011G184200, Gorai.011G184800, Gorai.011G185100, Gorai.011G185400, Gorai.011G185600, Gorai.011G186300, Gorai.011G186900, Gorai.011G187100, Gorai.011G187200, Gorai.011G187600, Gorai.011G188400, Gorai.011G189500, Gorai.011G190200, Gorai.011G190400, Gorai.011G191000, Gorai.011G192900, Gorai.011G193500, Gorai.011G195100, Gorai.011G195200,
Gorai.011G195800, Gorai.011G196300, Gorai.011G196400, Gorai.011G196500, Gorai.011G196700, Gorai.011G196900, Gorai.011G197700, Gorai.011G198000, Gorai.011G198100, Gorai.011G198200, Gorai.011G198600, Gorai.011G198900, Gorai.011G199100, Gorai.011G199400, Gorai.011G199500, Gorai.011G199600, Gorai.011G199800, Gorai.011G200100, Gorai.011G200500, Gorai.011G201200, Gorai.011G201500, Gorai.011G201800, Gorai.011G203400, Gorai.011G203600, Gorai.011G204000,
Gorai.011G204400, Gorai.011G204500, Gorai.011G204600, Gorai.011G205500, Gorai.011G206500, Gorai.011G206600, Gorai.011G207000, Gorai.011G207200, Gorai.011G208400, Gorai.011G208600, Gorai.011G209100, Gorai.011G209200, Gorai.011G210800, Gorai.011G212600, Gorai.011G212900, Gorai.011G213300, Gorai.011G213800, Gorai.011G213900, Gorai.011G214400, Gorai.011G214500, Gorai.011G214900, Gorai.011G215300, Gorai.011G215500, Gorai.011G215600, Gorai.011G217700,
Gorai.011G217800, Gorai.011G218000, Gorai.011G219800, Gorai.011G219900, Gorai.011G220100, Gorai.011G220200, Gorai.011G220600, Gorai.011G220900, Gorai.011G221000, Gorai.011G221100, Gorai.011G221200, Gorai.011G221300, Gorai.011G221400, Gorai.011G222100, Gorai.011G222700, Gorai.011G222800, Gorai.011G223200, Gorai.011G223400, Gorai.011G223600, Gorai.011G224000, Gorai.011G224400, Gorai.011G225800, Gorai.011G225900, Gorai.011G227400, Gorai.011G229200,
Gorai.011G229600, Gorai.011G229900, Gorai.011G230000, Gorai.011G230400, Gorai.011G231200, Gorai.011G232000, Gorai.011G232300, Gorai.011G232700, Gorai.011G232800, Gorai.011G233500, Gorai.011G233600, Gorai.011G233700, Gorai.011G233800, Gorai.011G233900, Gorai.011G234400, Gorai.011G235500, Gorai.011G235700, Gorai.011G235800, Gorai.011G235900, Gorai.011G237200, Gorai.011G237400, Gorai.011G237600, Gorai.011G238800, Gorai.011G240300, Gorai.011G240600,
Gorai.011G240700, Gorai.011G240800, Gorai.011G241500, Gorai.011G241600, Gorai.011G241700, Gorai.011G242200, Gorai.011G242300, Gorai.011G244900, Gorai.011G245200, Gorai.011G245800, Gorai.011G247700, Gorai.011G248200, Gorai.011G249000, Gorai.011G249400, Gorai.011G250300, Gorai.011G251700, Gorai.011G252400, Gorai.011G253000, Gorai.011G253500, Gorai.011G254000, Gorai.011G254100, Gorai.011G255400, Gorai.011G255800, Gorai.011G256300, Gorai.011G256500,
Gorai.011G256900, Gorai.011G257300, Gorai.011G257900, Gorai.011G258100, Gorai.011G261000, Gorai.011G262600, Gorai.011G263000, Gorai.011G263300, Gorai.011G263500, Gorai.011G264500, Gorai.011G265000, Gorai.011G265100, Gorai.011G265900, Gorai.011G266400, Gorai.011G266900, Gorai.011G268200, Gorai.011G268300, Gorai.011G269000, Gorai.011G269100, Gorai.011G269400, Gorai.011G269500, Gorai.011G270700, Gorai.011G272700, Gorai.011G272800, Gorai.011G274200,
Gorai.011G276000, Gorai.011G276100, Gorai.011G276300, Gorai.011G276500, Gorai.011G276600, Gorai.011G276800, Gorai.011G277300, Gorai.011G277400, Gorai.011G277500, Gorai.011G278200, Gorai.011G278500, Gorai.011G279200, Gorai.011G279800, Gorai.011G280100, Gorai.011G280300, Gorai.011G280700, Gorai.011G281400, Gorai.011G281800, Gorai.011G282300, Gorai.011G282700, Gorai.011G282900, Gorai.011G284200, Gorai.011G284800, Gorai.011G284900, Gorai.011G285800,
Gorai.011G286700, Gorai.011G286800, Gorai.011G287200, Gorai.011G288400, Gorai.011G288700, Gorai.011G288800, Gorai.011G289300, Gorai.011G289700, Gorai.011G290700, Gorai.011G290800, Gorai.011G291300, Gorai.011G291600, Gorai.011G292100, Gorai.011G292800, Gorai.011G293400, Gorai.011G294600, Gorai.011G294700, Gorai.011G295200, Gorai.011G295900, Gorai.011G296000, Gorai.012G001900, Gorai.012G002900, Gorai.012G003100, Gorai.012G003500, Gorai.012G003600,
Gorai.012G003900, Gorai.012G005400, Gorai.012G006900, Gorai.012G008100, Gorai.012G008500, Gorai.012G009000, Gorai.012G009200, Gorai.012G009700, Gorai.012G009900, Gorai.012G010400, Gorai.012G011000, Gorai.012G013500, Gorai.012G013600, Gorai.012G013700, Gorai.012G013900, Gorai.012G014200, Gorai.012G014700, Gorai.012G015000, Gorai.012G015300, Gorai.012G015900, Gorai.012G016200, Gorai.012G017100, Gorai.012G017600, Gorai.012G017900, Gorai.012G018000,
Gorai.012G018700, Gorai.012G018800, Gorai.012G019300, Gorai.012G020500, Gorai.012G022300, Gorai.012G022900, Gorai.012G023400, Gorai.012G023900, Gorai.012G024500, Gorai.012G024700, Gorai.012G025100, Gorai.012G025600, Gorai.012G026400, Gorai.012G026600, Gorai.012G026700, Gorai.012G028000, Gorai.012G028200, Gorai.012G028400, Gorai.012G028600, Gorai.012G029300, Gorai.012G029400, Gorai.012G029700, Gorai.012G030100, Gorai.012G030400, Gorai.012G030500,
Gorai.012G031000, Gorai.012G031500, Gorai.012G031700, Gorai.012G031800, Gorai.012G031900, Gorai.012G032400, Gorai.012G032500, Gorai.012G032900, Gorai.012G033000, Gorai.012G033200, Gorai.012G034100, Gorai.012G034400, Gorai.012G034500, Gorai.012G035800, Gorai.012G036500, Gorai.012G037000, Gorai.012G037300, Gorai.012G038100, Gorai.012G038200, Gorai.012G039700, Gorai.012G039800, Gorai.012G039900, Gorai.012G040400, Gorai.012G040600, Gorai.012G040800,
Gorai.012G041000, Gorai.012G041400, Gorai.012G041500, Gorai.012G042100, Gorai.012G044000, Gorai.012G044200, Gorai.012G044900, Gorai.012G045100, Gorai.012G045300, Gorai.012G045700, Gorai.012G045800, Gorai.012G046800, Gorai.012G047200, Gorai.012G047600, Gorai.012G048000, Gorai.012G048200, Gorai.012G048700, Gorai.012G048800, Gorai.012G049400, Gorai.012G049600, Gorai.012G051200, Gorai.012G053600, Gorai.012G053800, Gorai.012G053900, Gorai.012G054400,
Gorai.012G055300, Gorai.012G055500, Gorai.012G055700, Gorai.012G055800, Gorai.012G056300, Gorai.012G056600, Gorai.012G059100, Gorai.012G059900, Gorai.012G060200, Gorai.012G060600, Gorai.012G060800, Gorai.012G060900, Gorai.012G061000, Gorai.012G061200, Gorai.012G062600, Gorai.012G062900, Gorai.012G063200, Gorai.012G063400, Gorai.012G063500, Gorai.012G063800, Gorai.012G064100, Gorai.012G064200, Gorai.012G064400, Gorai.012G064500, Gorai.012G065500,
Gorai.012G066400, Gorai.012G066500, Gorai.012G066700, Gorai.012G066800, Gorai.012G068200, Gorai.012G069100, Gorai.012G069200, Gorai.012G069300, Gorai.012G069400, Gorai.012G070600, Gorai.012G070800, Gorai.012G071400, Gorai.012G071600, Gorai.012G072100, Gorai.012G072200, Gorai.012G072500, Gorai.012G073400, Gorai.012G073500, Gorai.012G073600, Gorai.012G073700, Gorai.012G075000, Gorai.012G075500, Gorai.012G075600, Gorai.012G077300, Gorai.012G077700,
Gorai.012G077900, Gorai.012G078000, Gorai.012G078100, Gorai.012G079600, Gorai.012G080300, Gorai.012G080400, Gorai.012G081200, Gorai.012G081300, Gorai.012G081400, Gorai.012G082000, Gorai.012G082200, Gorai.012G082300, Gorai.012G082500, Gorai.012G082900, Gorai.012G083200, Gorai.012G083500, Gorai.012G083800, Gorai.012G084900, Gorai.012G085200, Gorai.012G087600, Gorai.012G088700, Gorai.012G089200, Gorai.012G089500, Gorai.012G089600, Gorai.012G089800,
Gorai.012G090100, Gorai.012G090200, Gorai.012G090400, Gorai.012G092200, Gorai.012G093100, Gorai.012G093500, Gorai.012G094000, Gorai.012G094600, Gorai.012G094800, Gorai.012G094900, Gorai.012G095200, Gorai.012G095500, Gorai.012G095800, Gorai.012G096100, Gorai.012G096800, Gorai.012G097000, Gorai.012G098100, Gorai.012G098300, Gorai.012G098600, Gorai.012G098900, Gorai.012G099800, Gorai.012G100800, Gorai.012G102400, Gorai.012G102800, Gorai.012G102900,
Gorai.012G103200, Gorai.012G103300, Gorai.012G103400, Gorai.012G105400, Gorai.012G106700, Gorai.012G108300, Gorai.012G108600, Gorai.012G108900, Gorai.012G109000, Gorai.012G110400, Gorai.012G111900, Gorai.012G112200, Gorai.012G112300, Gorai.012G113000, Gorai.012G113500, Gorai.012G113900, Gorai.012G114000, Gorai.012G114100, Gorai.012G114400, Gorai.012G114700, Gorai.012G115000, Gorai.012G115300, Gorai.012G116200, Gorai.012G116300, Gorai.012G117200,
Gorai.012G118600, Gorai.012G118900, Gorai.012G119400, Gorai.012G120400, Gorai.012G120500, Gorai.012G122100, Gorai.012G122200, Gorai.012G122500, Gorai.012G123400, Gorai.012G123800, Gorai.012G124700, Gorai.012G124900, Gorai.012G125000, Gorai.012G126300, Gorai.012G126600, Gorai.012G127300, Gorai.012G127400, Gorai.012G128100, Gorai.012G128700, Gorai.012G129700, Gorai.012G130200, Gorai.012G130400, Gorai.012G131000, Gorai.012G132500, Gorai.012G133000,
Gorai.012G133100, Gorai.012G133400, Gorai.012G134000, Gorai.012G134600, Gorai.012G135000, Gorai.012G135100, Gorai.012G135500, Gorai.012G135700, Gorai.012G135900, Gorai.012G136100, Gorai.012G136900, Gorai.012G137200, Gorai.012G137400, Gorai.012G137600, Gorai.012G137800, Gorai.012G138000, Gorai.012G139100, Gorai.012G139700, Gorai.012G140000, Gorai.012G141300, Gorai.012G141800, Gorai.012G142100, Gorai.012G142900, Gorai.012G144000, Gorai.012G144100,
Gorai.012G144300, Gorai.012G144500, Gorai.012G146100, Gorai.012G146200, Gorai.012G147100, Gorai.012G147200, Gorai.012G147500, Gorai.012G147800, Gorai.012G148600, Gorai.012G148800, Gorai.012G148900, Gorai.012G149100, Gorai.012G149800, Gorai.012G150600, Gorai.012G150800, Gorai.012G151100, Gorai.012G151300, Gorai.012G151400, Gorai.012G152600, Gorai.012G152900, Gorai.012G154500, Gorai.012G155000, Gorai.012G156100, Gorai.012G156600, Gorai.012G156900,
Gorai.012G157800, Gorai.012G157900, Gorai.012G158900, Gorai.012G159900, Gorai.012G160900, Gorai.012G161300, Gorai.012G161900, Gorai.012G163000, Gorai.012G164800, Gorai.012G165700, Gorai.012G166000, Gorai.012G166100, Gorai.012G167100, Gorai.012G168300, Gorai.012G169800, Gorai.012G170400, Gorai.012G170700, Gorai.012G171000, Gorai.012G171200, Gorai.012G171700, Gorai.012G171800, Gorai.012G172000, Gorai.012G172400, Gorai.012G172500, Gorai.012G172700,
Gorai.012G173000, Gorai.012G173300, Gorai.012G173900, Gorai.012G174200, Gorai.012G176900, Gorai.012G181100, Gorai.012G182700, Gorai.012G183100, Gorai.012G183700, Gorai.012G183900, Gorai.012G184400, Gorai.012G185500, Gorai.012G185600, Gorai.012G186000, Gorai.012G186100, Gorai.012G186300, Gorai.012G186700, Gorai.012G187000, Gorai.012G187100, Gorai.012G187400, Gorai.013G001100, Gorai.013G001400, Gorai.013G001900, Gorai.013G002000, Gorai.013G002300,
Gorai.013G002600, Gorai.013G004200, Gorai.013G005100, Gorai.013G008500, Gorai.013G009200, Gorai.013G009400, Gorai.013G009500, Gorai.013G010800, Gorai.013G011300, Gorai.013G011800, Gorai.013G013200, Gorai.013G014000, Gorai.013G017000, Gorai.013G017300, Gorai.013G017600, Gorai.013G017900, Gorai.013G018700, Gorai.013G019300, Gorai.013G019500, Gorai.013G020200, Gorai.013G020400, Gorai.013G021600, Gorai.013G022900, Gorai.013G023100, Gorai.013G023600,
Gorai.013G024400, Gorai.013G024600, Gorai.013G026200, Gorai.013G026300, Gorai.013G027800, Gorai.013G028500, Gorai.013G028600, Gorai.013G029900, Gorai.013G030000, Gorai.013G030200, Gorai.013G031300, Gorai.013G031500, Gorai.013G031900, Gorai.013G032000, Gorai.013G032300, Gorai.013G032400, Gorai.013G032800, Gorai.013G033400, Gorai.013G033800, Gorai.013G034000, Gorai.013G034500, Gorai.013G035400, Gorai.013G035600, Gorai.013G036900, Gorai.013G037000,
Gorai.013G037300, Gorai.013G038100, Gorai.013G039600, Gorai.013G041000, Gorai.013G041400, Gorai.013G041500, Gorai.013G041800, Gorai.013G042000, Gorai.013G042300, Gorai.013G042400, Gorai.013G042500, Gorai.013G043500, Gorai.013G045100, Gorai.013G045800, Gorai.013G046300, Gorai.013G046500, Gorai.013G047000, Gorai.013G048000, Gorai.013G049500, Gorai.013G049800, Gorai.013G050900, Gorai.013G051000, Gorai.013G051900, Gorai.013G052800, Gorai.013G053400,
Gorai.013G054300, Gorai.013G055200, Gorai.013G056800, Gorai.013G057100, Gorai.013G057200, Gorai.013G059800, Gorai.013G059900, Gorai.013G060700, Gorai.013G061100, Gorai.013G061200, Gorai.013G062600, Gorai.013G063000, Gorai.013G063600, Gorai.013G064900, Gorai.013G065400, Gorai.013G065500, Gorai.013G066700, Gorai.013G067200, Gorai.013G069000, Gorai.013G069600, Gorai.013G070100, Gorai.013G070200, Gorai.013G070500, Gorai.013G071000, Gorai.013G071100,
Gorai.013G071200, Gorai.013G071800, Gorai.013G072600, Gorai.013G073300, Gorai.013G073500, Gorai.013G074800, Gorai.013G075400, Gorai.013G076600, Gorai.013G077000, Gorai.013G077100, Gorai.013G077700, Gorai.013G077900, Gorai.013G078200, Gorai.013G078600, Gorai.013G078800, Gorai.013G078900, Gorai.013G079000, Gorai.013G080000, Gorai.013G080100, Gorai.013G080500, Gorai.013G080800, Gorai.013G081100, Gorai.013G081900, Gorai.013G082200, Gorai.013G083200,
Gorai.013G083800, Gorai.013G083900, Gorai.013G084200, Gorai.013G084900, Gorai.013G085000, Gorai.013G085500, Gorai.013G086000, Gorai.013G086500, Gorai.013G086900, Gorai.013G087300, Gorai.013G087500, Gorai.013G087700, Gorai.013G087800, Gorai.013G088200, Gorai.013G090000, Gorai.013G090100, Gorai.013G090900, Gorai.013G092100, Gorai.013G093400, Gorai.013G094800, Gorai.013G096100, Gorai.013G097100, Gorai.013G097200, Gorai.013G098100, Gorai.013G098800,
Gorai.013G098900, Gorai.013G099000, Gorai.013G100500, Gorai.013G100700, Gorai.013G100800, Gorai.013G101300, Gorai.013G102100, Gorai.013G102200, Gorai.013G102300, Gorai.013G102400, Gorai.013G103000, Gorai.013G103800, Gorai.013G104400, Gorai.013G104500, Gorai.013G104600, Gorai.013G104800, Gorai.013G105700, Gorai.013G106200, Gorai.013G106500, Gorai.013G106600, Gorai.013G107000, Gorai.013G107100, Gorai.013G107600, Gorai.013G107800, Gorai.013G108100,
Gorai.013G108800, Gorai.013G109100, Gorai.013G110000, Gorai.013G111500, Gorai.013G111700, Gorai.013G112300, Gorai.013G113000, Gorai.013G113100, Gorai.013G113300, Gorai.013G114600, Gorai.013G114800, Gorai.013G115700, Gorai.013G116300, Gorai.013G116400, Gorai.013G117100, Gorai.013G118400, Gorai.013G118900, Gorai.013G119200, Gorai.013G120500, Gorai.013G121200, Gorai.013G121500, Gorai.013G121600, Gorai.013G122000, Gorai.013G122400, Gorai.013G122600,
Gorai.013G123400, Gorai.013G123500, Gorai.013G123600, Gorai.013G123800, Gorai.013G124800, Gorai.013G125300, Gorai.013G127600, Gorai.013G127800, Gorai.013G129200, Gorai.013G129500, Gorai.013G131500, Gorai.013G131700, Gorai.013G131800, Gorai.013G132300, Gorai.013G132600, Gorai.013G133100, Gorai.013G133300, Gorai.013G133500, Gorai.013G133800, Gorai.013G134100, Gorai.013G135100, Gorai.013G136600, Gorai.013G137900, Gorai.013G138000, Gorai.013G140100,
Gorai.013G141200, Gorai.013G141500, Gorai.013G142200, Gorai.013G142600, Gorai.013G142700, Gorai.013G143500, Gorai.013G143700, Gorai.013G144000, Gorai.013G145000, Gorai.013G145500, Gorai.013G146300, Gorai.013G146400, Gorai.013G147300, Gorai.013G148200, Gorai.013G149300, Gorai.013G150000, Gorai.013G150600, Gorai.013G150800, Gorai.013G150900, Gorai.013G151300, Gorai.013G152000, Gorai.013G152100, Gorai.013G152900, Gorai.013G153000, Gorai.013G153500,
Gorai.013G153800, Gorai.013G154400, Gorai.013G155300, Gorai.013G156100, Gorai.013G156300, Gorai.013G157500, Gorai.013G159200, Gorai.013G160100, Gorai.013G160200, Gorai.013G160600, Gorai.013G160800, Gorai.013G161000, Gorai.013G161100, Gorai.013G162600, Gorai.013G162900, Gorai.013G163100, Gorai.013G164400, Gorai.013G165200, Gorai.013G165400, Gorai.013G165600, Gorai.013G165700, Gorai.013G166100, Gorai.013G166500, Gorai.013G166900, Gorai.013G167000,
Gorai.013G167500, Gorai.013G167900, Gorai.013G168300, Gorai.013G168900, Gorai.013G169200, Gorai.013G169400, Gorai.013G169600, Gorai.013G169800, Gorai.013G170600, Gorai.013G171300, Gorai.013G171500, Gorai.013G171900, Gorai.013G172500, Gorai.013G174400, Gorai.013G174500, Gorai.013G177100, Gorai.013G178400, Gorai.013G178700, Gorai.013G179100, Gorai.013G179500, Gorai.013G179600, Gorai.013G179700, Gorai.013G179800, Gorai.013G180200, Gorai.013G180500,
Gorai.013G181900, Gorai.013G182100, Gorai.013G182400, Gorai.013G183500, Gorai.013G183900, Gorai.013G184200, Gorai.013G184500, Gorai.013G184700, Gorai.013G184800, Gorai.013G185200, Gorai.013G185300, Gorai.013G185600, Gorai.013G185700, Gorai.013G185800, Gorai.013G186200, Gorai.013G186300, Gorai.013G186600, Gorai.013G187100, Gorai.013G188000, Gorai.013G188200, Gorai.013G188400, Gorai.013G188600, Gorai.013G188700, Gorai.013G188800, Gorai.013G189100,
Gorai.013G189800, Gorai.013G191500, Gorai.013G191600, Gorai.013G191900, Gorai.013G192000, Gorai.013G192600, Gorai.013G192900, Gorai.013G194200, Gorai.013G194500, Gorai.013G194600, Gorai.013G195000, Gorai.013G195900, Gorai.013G196400, Gorai.013G196500, Gorai.013G196600, Gorai.013G196700, Gorai.013G197300, Gorai.013G197500, Gorai.013G197600, Gorai.013G199300, Gorai.013G199700, Gorai.013G200300, Gorai.013G200900, Gorai.013G201400, Gorai.013G201700,
Gorai.013G201800, Gorai.013G201900, Gorai.013G202100, Gorai.013G202700, Gorai.013G203000, Gorai.013G203500, Gorai.013G204300, Gorai.013G204500, Gorai.013G205300, Gorai.013G205400, Gorai.013G205500, Gorai.013G205600, Gorai.013G206300, Gorai.013G206600, Gorai.013G206800, Gorai.013G207100, Gorai.013G208100, Gorai.013G208500, Gorai.013G208700, Gorai.013G209000, Gorai.013G209300, Gorai.013G209600, Gorai.013G210000, Gorai.013G210100, Gorai.013G210300,
Gorai.013G210400, Gorai.013G210600, Gorai.013G210700, Gorai.013G210900, Gorai.013G211600, Gorai.013G211900, Gorai.013G213100, Gorai.013G213300, Gorai.013G213500, Gorai.013G214300, Gorai.013G215100, Gorai.013G215800, Gorai.013G216400, Gorai.013G216500, Gorai.013G216700, Gorai.013G217400, Gorai.013G217900, Gorai.013G218600, Gorai.013G220100, Gorai.013G220200, Gorai.013G221100, Gorai.013G221300, Gorai.013G221500, Gorai.013G221600, Gorai.013G222100,
Gorai.013G222200, Gorai.013G222800, Gorai.013G223000, Gorai.013G223100, Gorai.013G223400, Gorai.013G223500, Gorai.013G223900, Gorai.013G225100, Gorai.013G226200, Gorai.013G226700, Gorai.013G226800, Gorai.013G227400, Gorai.013G227600, Gorai.013G227700, Gorai.013G229500, Gorai.013G229900, Gorai.013G230000, Gorai.013G230100, Gorai.013G230800, Gorai.013G231100, Gorai.013G231600, Gorai.013G232100, Gorai.013G233400, Gorai.013G234800, Gorai.013G234900,
Gorai.013G235500, Gorai.013G235900, Gorai.013G236100, Gorai.013G237500, Gorai.013G237700, Gorai.013G237900, Gorai.013G238100, Gorai.013G238500, Gorai.013G239100, Gorai.013G242300, Gorai.013G242500, Gorai.013G243500, Gorai.013G243800, Gorai.013G244800, Gorai.013G245400, Gorai.013G246300, Gorai.013G247800, Gorai.013G248200, Gorai.013G248400, Gorai.013G249800, Gorai.013G249900, Gorai.013G250100, Gorai.013G251100, Gorai.013G251400, Gorai.013G251500,
Gorai.013G251800, Gorai.013G252100, Gorai.013G252600, Gorai.013G252800, Gorai.013G252900, Gorai.013G253500, Gorai.013G254000, Gorai.013G254600, Gorai.013G254900, Gorai.013G255000, Gorai.013G255600, Gorai.013G256200, Gorai.013G256400, Gorai.013G256700, Gorai.013G257500, Gorai.013G259300, Gorai.013G259700, Gorai.013G259800, Gorai.013G260800, Gorai.013G260900, Gorai.013G261200, Gorai.013G261500, Gorai.013G261700, Gorai.013G262000, Gorai.013G263100,
Gorai.013G263500, Gorai.013G263600, Gorai.013G263700, Gorai.013G264200, Gorai.013G266200, Gorai.013G267900, Gorai.013G268100, Gorai.013G268500, Gorai.013G268900, Gorai.013G269800, Gorai.013G271200, Gorai.013G271300, Gorai.013G271700, Gorai.013G271800, Gorai.013G271900, Gorai.013G272700, Gorai.N000800, Gorai.N001000, Gorai.N001100, Gorai.N001200, Gorai.N001600, Gorai.N002400, Gorai.N002800, Gorai.N003100, Gorai.N003300,
Gorai.N003400, Gorai.N004100, Gorai.N004200, Gorai.N004300, Gorai.N004900, Gorai.N005200, Gorai.N005500, Gorai.N005900, Gorai.N006400, Gorai.N006700, Gorai.N007400, Gorai.N007600, Gorai.N008000, Gorai.N008200, Gorai.N008300, Gorai.N008700, Gorai.N009200, Gorai.N011000, Gorai.N011100, Gorai.N011400, Gorai.N012800, Gorai.N013400, Gorai.N014600, Gorai.N015000, Gorai.N015500,
Gorai.N015600, Gorai.N016600, Gorai.N018000, Gorai.N019000, Gorai.N019200, Gorai.N019700, Gorai.N020500, Gorai.N022000, Gorai.N022400, Gorai.N023900, Gorai.N024600, Gorai.N024700, Gorai.N024900, Gorai.N025200, Gorai.N027000, Gorai.N027600, Gorai.N027700
